Organism: Triticum dicoccoides
Source: MapMan bin assignment (PLAZA 5.0)

Genes assigned to this bin (5):
TRIDC5AG033550, TRIDC2BG077970, TRIDC5BG035390, TRIDC2AG072030, TRIDC5AG033560

MapMan bin: RNA biosynthesis > RNA polymerase II-dependent transcription > transcription co-activation > MEDIATOR complex > head module > component MED20
Identifier: 15.3.4.4.1.7
Parent bin: RNA biosynthesis > RNA polymerase II-dependent transcription > transcription co-activation > MEDIATOR complex > head module
